Pathway: Ascorbate and aldarate metabolism - Chloracidobacterium validum
KEGG pathway cvl00053
Organism: Chloracidobacterium validum (Prokaryotes > Bacteria > Acidobacteriota > Chloracidobacterium)
Genes are placed on KEGG's reference pathway by orthology. The organism may not use every step.
Class: Metabolism > Carbohydrate metabolism

[Reactions]
UDP-glucose => UDP-glucuronate. UDP-glucose + H2O + 2 NAD+ <=> UDP-glucuronate + 2 NADH + 2 H+ (R00286, EC 1.1.1.22). Catalysed by UDPglucose 6-dehydrogenase: J8C06_07210.
D-Glucuronolactone <=> D-Glucarate. D-Glucuronolactone + NAD+ + 2 H2O <=> D-Glucarate + NADH + H+ (R02957, EC 1.2.1.3). Catalysed by aldehyde dehydrogenase (NAD+): J8C06_12885.
2,5-Dioxopentanoate <=> 2-Oxoglutarate. 2,5-Dioxopentanoate + NADP+ + H2O <=> 2-Oxoglutarate + NADPH + H+ (R00264, EC 1.2.1.3). Catalysed by aldehyde dehydrogenase (NAD+): J8C06_12885.
